MapMan bin: Cellular respiration > oxidative phosphorylation > cytochrome c > CCHL cytochrome c maturation system (system III)
Species: Prasinoderma coloniale
Database: MapMan bin assignment (PLAZA 5.0)
Identifier: 2.4.4.3
Parent bin: Cellular respiration > oxidative phosphorylation > cytochrome c
Child terms with annotated genes: Cellular respiration > oxidative phosphorylation > cytochrome c > CCHL cytochrome c maturation system (system III) > cytochrome c synthetase (Cchl) (2)

Cellular respiration > oxidative phosphorylation > cytochrome c > CCHL cytochrome c maturation system (system III) > cytochrome c synthetase (Cchl) (2):
PRCOL_00002218, PRCOL_00000467
